Pyrimidine metabolism - Bradyrhizobium guangzhouense
KEGG pathway bgz00240
Organism: Bradyrhizobium guangzhouense (Prokaryotes > Bacteria > Alphaproteobacteria > Bradyrhizobium)
Derived from the reference map by orthology, which does not show that the pathway is active here.
Only part of this genome's gene assignments is listed here.
Class: Metabolism > Nucleotide metabolism

## Pyrimidine ribonucleotide biosynthesis, UMP => UDP/UTP,CDP/CTP (module M00052, complete in this genome)
Step 1: UMP <=> UDP. ATP + UMP <=> ADP + UDP (R00158, EC 2.7.4.22). Catalysed by uridylate kinase: XH91_16645.
Step 2: UDP <=> UTP. ATP + UDP <=> ADP + UTP (R00156, EC 2.7.4.6). Catalysed by nucleoside-diphosphate kinase: XH91_20225.
Step 3: UTP => CTP. ATP + UTP + Ammonia <=> ADP + Orthophosphate + CTP (R00571, EC 6.3.4.2). Catalysed by CTP synthase: XH91_16845. Alternatively: ATP + UTP + L-Glutamine + H2O <=> ADP + Orthophosphate + CTP + L-Glutamate (R00573, EC 6.3.4.2). Catalysed by CTP synthase: XH91_16845.
Step 4: CTP <=> CDP. ATP + CDP <=> ADP + CTP (R00570, EC 2.7.4.6). Catalysed by nucleoside-diphosphate kinase: XH91_20225.

## De novo pyrimidine biosynthesis, glutamine (+ PRPP) => UMP (module M00051, partly present)
Step 1: L-Glutamine => Carbamoyl phosphate. 2 ATP + L-Glutamine + HCO3- + H2O <=> 2 ADP + Orthophosphate + L-Glutamate + Carbamoyl phosphate (R00575, EC 6.3.5.5). Catalysed by carbamoyl-phosphate synthase large subunit: XH91_29460; carbamoyl-phosphate synthase small subunit: XH91_29435.
Step 2: Carbamoyl phosphate => N-Carbamoyl-L-aspartate. Carbamoyl phosphate + L-Aspartate <=> Orthophosphate + N-Carbamoyl-L-aspartate (R01397, EC 2.1.3.2). Catalysed by aspartate carbamoyltransferase catalytic subunit: pyrB (XH91_15590).
Step 3: N-Carbamoyl-L-aspartate <=> (S)-Dihydroorotate. (S)-Dihydroorotate + H2O <=> N-Carbamoyl-L-aspartate (R01993, EC 3.5.2.3). Catalysed by dihydroorotase: XH91_04190, XH91_15585, XH91_26230.
Step 4: (S)-Dihydroorotate <=> Orotate. (S)-Dihydroorotate + Quinone <=> Orotate + Hydroquinone (R01868, EC 1.3.5.2). Catalysed by dihydroorotate dehydrogenase: XH91_32585.
Step 5: Orotate + 5-Phospho-alpha-D-ribose 1-diphosphate <=> Orotidine 5'-phosphate. Orotidine 5'-phosphate + Diphosphate <=> Orotate + 5-Phospho-alpha-D-ribose 1-diphosphate (R01870, EC 2.4.2.10). Catalysed by orotate phosphoribosyltransferase: XH91_04670.
Step 6: Orotidine 5'-phosphate => UMP. Orotidine 5'-phosphate <=> UMP + CO2 (R00965, EC 4.1.1.23). Catalysed by orotidine-5'-phosphate decarboxylase: XH91_00850.

## Pyrimidine deoxyribonucleotide biosynthesis, UDP => dTTP (module M00938, partly present)
Step 1: UDP => dUDP. dUDP + Thioredoxin disulfide + H2O <=> Thioredoxin + UDP (R02018, EC 1.17.4.1). Catalysed by ribonucleoside-diphosphate reductase alpha chain: XH91_19570.
Step 2: dUDP <=> dUTP. ATP + dUDP <=> ADP + dUTP (R02331, EC 2.7.4.6). Catalysed by nucleoside-diphosphate kinase: XH91_20225.
Step 3: dUTP => dUMP. dUTP + H2O <=> dUMP + Diphosphate (R02100, EC 3.6.1.23). Catalysed by dUTP diphosphatase: XH91_00380.
Step 4: dUMP => dTMP. dUMP + 5,10-Methylenetetrahydrofolate <=> Dihydrofolate + dTMP (R02101, EC 2.1.1.45). Catalysed by thymidylate synthase: XH91_09560.
Step 5: dTMP => dTDP. ATP + dTMP <=> ADP + dTDP (R02094, EC 2.7.4.9). Catalysed by dTMP kinase: XH91_18140.
Step 6: dTDP <=> dTTP. ATP + dTDP <=> ADP + dTTP (R02093, EC 2.7.4.6). Catalysed by nucleoside-diphosphate kinase: XH91_20225.

## Pyrimidine degradation, uracil => beta-alanine, thymine => 3-aminoisobutanoate (module M00046, partly present)
Step 1: Uracil <=> 5,6-Dihydrouracil. Reaction R00978 or R00977.
Step 2: 5,6-Dihydrouracil <=> 3-Ureidopropionate. 5,6-Dihydrouracil + H2O <=> 3-Ureidopropionate (R02269, EC 3.5.2.2). Catalysed by dihydropyrimidinase: hydA (XH91_22745), hydA (XH91_30760).
Step 3: 3-Ureidopropionate => beta-Alanine. 3-Ureidopropionate + H2O <=> beta-Alanine + CO2 + Ammonia (R00905, EC 3.5.1.6). Catalysed by beta-ureidopropionase / N-carbamoyl-L-amino-acid hydrolase: XH91_10295, XH91_24590.
Step 4: New starting compound: Thymine <=> (R)-5,6-Dihydrothymine. Reaction R01415 or R11026.
Step 5: (R)-5,6-Dihydrothymine <=> (R)-3-Ureidoisobutyrate. (R)-5,6-Dihydrothymine + H2O <=> (R)-3-Ureidoisobutyrate (R03055, EC 3.5.2.2). Catalysed by dihydropyrimidinase: hydA.
Step 6: (R)-3-Ureidoisobutyrate => (R)-3-Amino-2-methylpropanoate. (R)-3-Ureidoisobutyrate + H2O <=> (R)-3-Amino-2-methylpropanoate + CO2 + Ammonia (R04666, EC 3.5.1.6). Catalysed by beta-ureidopropionase / N-carbamoyl-L-amino-acid hydrolase: XH91_10295, XH91_24590.

## Deoxyribonucleotide biosynthesis, ADP/GDP/CDP/UDP => dATP/dGTP/dCTP/dUTP (module M00053, partly present)
Step 1: ADP => dADP. dADP + Thioredoxin disulfide + H2O <=> Thioredoxin + ADP (R02017, EC 1.17.4.1). Catalysed by ribonucleoside-diphosphate reductase alpha chain: XH91_19570.
Step 2: dADP => dATP. ATP + dADP <=> ADP + dATP (R01137, EC 2.7.4.6). Catalysed by nucleoside-diphosphate kinase: XH91_20225.
Step 3: New starting compound: GDP => dGDP. dGDP + Thioredoxin disulfide + H2O <=> GDP + Thioredoxin (R02019, EC 1.17.4.1). Catalysed by ribonucleoside-diphosphate reductase alpha chain: XH91_19570.
Step 4: dGDP => dGTP. ATP + dGDP <=> ADP + dGTP (R01857, EC 2.7.4.6). Catalysed by nucleoside-diphosphate kinase: XH91_20225.
Step 5: New starting compound: CDP => dCDP. dCDP + Thioredoxin disulfide + H2O <=> Thioredoxin + CDP (R02024, EC 1.17.4.1). Catalysed by ribonucleoside-diphosphate reductase alpha chain: XH91_19570.
Step 6: dCDP <=> dCTP. ATP + dCDP <=> ADP + dCTP (R02326, EC 2.7.4.6). Catalysed by nucleoside-diphosphate kinase: XH91_20225.
Step 7: New starting compound: UDP => dUDP. Reaction R02018 (XH91_19570), as in step 1 of module M00938.
Step 8: dUDP <=> dUTP. Reaction R02331 (XH91_20225), as in step 2 of module M00938.

## Further reactions
- Uracil => UMP. UMP + Diphosphate <=> Uracil + 5-Phospho-alpha-D-ribose 1-diphosphate (R00966, EC 2.4.2.9). Catalysed by uracil phosphoribosyltransferase: XH91_08185, XH91_28890.
- UMP => Uridine. UMP + H2O <=> Uridine + Orthophosphate (R00963, EC 3.1.3.5). Catalysed by 5'-nucleotidase: XH91_25630; 5'/3'-nucleotidase: XH91_17160.
- dUMP => dUDP. ATP + dUMP <=> ADP + dUDP (R02098, EC 2.7.4.9). Catalysed by dTMP kinase: XH91_18140.
- dUMP => Deoxyuridine. dUMP + H2O <=> Deoxyuridine + Orthophosphate (R02102, EC 3.1.3.5, 3.1.3.89). Catalysed by 5'-nucleotidase: XH91_25630; 5'/3'-nucleotidase: XH91_17160; 5'-nucleotidase: XH91_26245.
- Deoxyuridine <=> Uracil. Deoxyuridine + Orthophosphate <=> Uracil + 2-Deoxy-D-ribose 1-phosphate (R02484, EC 2.4.2.4). Catalysed by thymidine phosphorylase: XH91_23630.
- dTMP => Thymidine. dTMP + H2O <=> Thymidine + Orthophosphate (R01569, EC 3.1.3.5, 3.1.3.89). Catalysed by 5'-nucleotidase: XH91_25630; 5'/3'-nucleotidase: XH91_17160; 5'-nucleotidase: XH91_26245.
- Thymidine <=> Thymine + 2-Deoxy-D-ribose 1-phosphate. Thymidine + Orthophosphate <=> Thymine + 2-Deoxy-D-ribose 1-phosphate (R01570, EC 2.4.2.4). Catalysed by thymidine phosphorylase: XH91_23630.
- dTTP => dTMP. dTTP + H2O <=> dTMP + Diphosphate (R11323, EC 3.6.1.9). Catalysed by nucleoside triphosphate diphosphatase: XH91_18415.
- UTP => UMP. UTP + H2O <=> UMP + Diphosphate (R00662, EC 3.6.1.9). Catalysed by nucleoside triphosphate diphosphatase: XH91_18415.
- CTP => CMP. CTP + H2O <=> CMP + Diphosphate (R00515, EC 3.6.1.9). Catalysed by nucleoside triphosphate diphosphatase: XH91_18415.
- Cytosine => Uracil. Cytosine + H2O <=> Uracil + Ammonia (R00974, EC 3.5.4.1). Catalysed by cytosine/creatinine deaminase: XH91_21260; cytosine/creatinine deaminase: XH91_16940.
- CMP => Cytidine. CMP + H2O <=> Cytidine + Orthophosphate (R00511, EC 3.1.3.5). Catalysed by 5'-nucleotidase: XH91_25630; 5'/3'-nucleotidase: XH91_17160.
- CMP <=> CDP. ATP + CMP <=> ADP + CDP (R00512, EC 2.7.4.25). Catalysed by CMP/dCMP kinase: XH91_00490.
- dCMP => Deoxycytidine. dCMP + H2O <=> Deoxycytidine + Orthophosphate (R01664, EC 3.1.3.5, 3.1.3.89). Catalysed by 5'-nucleotidase: XH91_25630; 5'/3'-nucleotidase: XH91_17160; 5'-nucleotidase: XH91_26245.
- dCMP <=> dCDP. ATP + dCMP <=> ADP + dCDP (R01665, EC 2.7.4.25). Catalysed by CMP/dCMP kinase: XH91_00490.
- 2'-Deoxy-5-hydroxymethylcytidine-5'-diphosphate => 2'-Deoxy-5-hydroxymethylcytidine-5'-triphosphate. 2'-Deoxy-5-hydroxymethylcytidine-5'-diphosphate + ATP <=> 2'-Deoxy-5-hydroxymethylcytidine-5'-triphosphate + ADP (R00139, EC 2.7.4.6). Catalysed by nucleoside-diphosphate kinase: XH91_20225.
- dCTP => dUTP. dCTP + H2O <=> dUTP + Ammonia (R02325, EC 3.5.4.13). Catalysed by dCTP deaminase: XH91_32905.
- 5-Methylcytosine => Thymine. 5-Methylcytosine + H2O <=> Thymine + Ammonia (R01411, EC 3.5.4.1). Catalysed by cytosine/creatinine deaminase: XH91_21260; cytosine/creatinine deaminase: XH91_16940.
- 2',3'-Cyclic UMP => 3'-UMP. 2',3'-Cyclic UMP + H2O <=> 3'-UMP (R03538, EC 3.1.4.16). Catalysed by 2',3'-cyclic-nucleotide 2'-phosphodiesterase: XH91_06525.
- 3'-UMP => Uridine. 3'-UMP + H2O <=> Uridine + Orthophosphate (R01877, EC 3.1.3.6). Catalysed by 5'/3'-nucleotidase: XH91_17160.
- 2',3'-Cyclic CMP => 3'-CMP. 2',3'-Cyclic CMP + H2O <=> 3'-CMP (R03929, EC 3.1.4.16). Catalysed by 2',3'-cyclic-nucleotide 2'-phosphodiesterase: XH91_06525.
- 3'-CMP => Cytidine. 3'-CMP + H2O <=> Cytidine + Orthophosphate (R02370, EC 3.1.3.6). Catalysed by 5'/3'-nucleotidase: XH91_17160.

## Modules complete in this genome
- Pyrimidine ribonucleotide biosynthesis, UMP => UDP/UTP,CDP/CTP (M00052)
